Glycolysis in Callipepla squamata

Class: Carbohydrate degradation. Proteins placed by automatic annotation (unreviewed entries).

Sub-pathway: D-glyceraldehyde 3-phosphate and glycerone phosphate from D-glucose
Step 1 of 4: hexokinase (EC 2.7.1.1); glucokinase (EC 2.7.1.2). Genes: ASZ78_004170 (A0A226N8F0)
  D-glucose + ATP = D-glucose 6-phosphate + ADP + H(+) [RHEA:17825]
  a D-hexose + ATP = a D-hexose 6-phosphate + ADP + H(+) [RHEA:22740]
Step 1 of 4: hexokinase (EC 2.7.1.1); glucokinase (EC 2.7.1.2). Genes: ASZ78_006178 (A0A226N2K1), ASZ78_006177 (A0A226N2N5), ASZ78_004175 (A0A226N9B9)
  D-glucose + ATP = D-glucose 6-phosphate + ADP + H(+) [RHEA:17825]
  a D-hexose + ATP = a D-hexose 6-phosphate + ADP + H(+) [RHEA:22740]
  D-fructose + ATP = D-fructose 6-phosphate + ADP + H(+) [RHEA:16125]
Step 1 of 4: hexokinase (EC 2.7.1.1); glucokinase (EC 2.7.1.2); mannokinase (EC 2.7.1.7). Genes: ASZ78_014112 (A0A226MD48), ASZ78_003274 (A0A226MEL1)
  D-glucose + ATP = D-glucose 6-phosphate + ADP + H(+) [RHEA:17825]
  a D-hexose + ATP = a D-hexose 6-phosphate + ADP + H(+) [RHEA:22740]
  D-fructose + ATP = D-fructose 6-phosphate + ADP + H(+) [RHEA:16125]
  D-mannose + ATP = D-mannose 6-phosphate + ADP + H(+) [RHEA:11028]
Step 2 of 4: glucose-6-phosphate isomerase (EC 5.3.1.9). Genes: pgi (ASZ78_004067, A0A226N2K3)
  alpha-D-glucose 6-phosphate = beta-D-fructose 6-phosphate [RHEA:11816]
Step 3 of 4: 6-phosphofructokinase (EC 2.7.1.11). Genes: ASZ78_002845 (A0A226MK00), ASZ78_001582 (A0A226NCF0), ASZ78_017056 (A0A226NHU8)
  beta-D-fructose 6-phosphate + ATP = beta-D-fructose 1,6-bisphosphate + ADP + H(+) [RHEA:16109]
Step 4 of 4: fructose-bisphosphate aldolase (EC 4.1.2.13). Genes: ASZ78_005213 (A0A226N912)
  beta-D-fructose 1,6-bisphosphate = D-glyceraldehyde 3-phosphate + dihydroxyacetone phosphate [RHEA:14729]

Sub-pathway: D-glyceraldehyde 3-phosphate from glycerone phosphate
Step 1 of 1: triose-phosphate isomerase (EC 5.3.1.1); methylglyoxal synthase (EC 4.2.3.3). Genes: ASZ78_000773 (A0A226MZ03)
  D-glyceraldehyde 3-phosphate = dihydroxyacetone phosphate [RHEA:18585]
  dihydroxyacetone phosphate = methylglyoxal + phosphate [RHEA:17937]

Sub-pathway: pyruvate from D-glyceraldehyde 3-phosphate
Step 1 of 5: glyceraldehyde-3-phosphate dehydrogenase (phosphorylating) (EC 1.2.1.12); glyceraldehyde-3-phosphate dehydrogenase (NAD(P)(+)) (phosphorylating) (EC 1.2.1.59). Genes: ASZ78_000789 (A0A226MZ71)
  D-glyceraldehyde 3-phosphate + phosphate + NAD(+) = (2R)-3-phospho-glyceroyl phosphate + NADH + H(+) [RHEA:10300]
  S-nitroso-L-cysteinyl-[GAPDH] + L-cysteinyl-[protein] = L-cysteinyl-[GAPDH] + S-nitroso-L-cysteinyl-[protein] [RHEA:66684]
Step 2 of 5: phosphoglycerate kinase (EC 2.7.2.3). Genes: ASZ78_016751 (A0A226NJW3)
  (2R)-3-phosphoglycerate + ATP = (2R)-3-phospho-glyceroyl phosphate + ADP [RHEA:14801]
Step 4 of 5: phosphopyruvate hydratase (EC 4.2.1.11). Genes: ASZ78_008633 (A0A226MIS0)
  (2R)-2-phosphoglycerate = phosphoenolpyruvate + H2O [RHEA:10164]
Step 5 of 5: pyruvate kinase (EC 2.7.1.40). Genes: ASZ78_016096 (A0A226MVK8)
  pyruvate + ATP = phosphoenolpyruvate + ADP + H(+) [RHEA:18157]

Not placed at a step:
Other members. Genes: ASZ78_012496 (A0A226MS27), ASZ78_000770 (A0A226MZQ2), ASZ78_005185 (A0A226N757)
